One subsystem of AGORA2 Clostridiales incertae sedis nov ERR1022334, a genome-scale metabolic model of Clostridiales incertae sedis nov ERR1022334, version 2.01: 16 reactions and 25 genes.

- Aminoacetaldehyde + H2O + NAD+ ⇌ Glycine + 2 H+ + NADH in the cytosol. aldehyde dehydrogenase (aminoacetaldehyde, nad[c]) (EC 1.2.1.3), encoded by Clostridiales_incertae_sedis_nov_ERR1022334.RAST.CDS.1131. MetaNetX MNXR27865.
- Acetaldehyde + CoA + NAD+ ⇌ Acetyl-CoA + H+ + NADH in the cytosol. acetaldehyde dehydrogenase (acetylating) (EC 1.2.1.10), encoded by (Clostridiales_incertae_sedis_nov_ERR1022334.RAST.CDS.965 or Clostridiales_incertae_sedis_nov_ERR1022334.RAST.CDS.979 or Clostridiales_incertae_sedis_nov_ERR1022334.RAST.CDS.23 or Clostridiales_incertae_sedis_nov_ERR1022334.RAST.CDS.1609) or (Clostridiales_incertae_sedis_nov_ERR1022334.RAST.CDS.1192 or Clostridiales_incertae_sedis_nov_ERR1022334.RAST.CDS.17 or Clostridiales_incertae_sedis_nov_ERR1022334.RAST.CDS.1609 or Clostridiales_incertae_sedis_nov_ERR1022334.RAST.CDS.460 or Clostridiales_incertae_sedis_nov_ERR1022334.RAST.CDS.23). MetaNetX MNXR353.
- Acetyl-CoA + Carboxybiotin-carboxyl-carrier protein → Holocarboxylase (biotin covalent bound to Lys residue of apoC) + Malonyl-CoA in the cytosol. Acetyl-CoA:carbon-dioxide ligase (ADP-forming) (EC 6.4.1.2), encoded by Clostridiales_incertae_sedis_nov_ERR1022334.RAST.CDS.2363 and Clostridiales_incertae_sedis_nov_ERR1022334.RAST.CDS.2363. MetaNetX MNXR48676.
- Acetyl-CoA + CO2 + Reduced ferredoxin ⇌ CoA + Oxidized ferredoxin + H+ + Pyruvate in the cytosol. Pyruvate-flavodoxin oxidoreductase (EC 1.2.7.-) (EC 1.2.7.1), encoded by Clostridiales_incertae_sedis_nov_ERR1022334.RAST.CDS.416 or Clostridiales_incertae_sedis_nov_ERR1022334.RAST.CDS.415 or Clostridiales_incertae_sedis_nov_ERR1022334.RAST.CDS.418 or Clostridiales_incertae_sedis_nov_ERR1022334.RAST.CDS.417. MetaNetX MNXR84837.
- 2-Oxobutanoate + H+ + Pyruvate → (S)-2-Aceto-2-hydroxybutanoate + CO2 in the cytosol. 2-aceto-2-hydroxybutanoate synthase (EC 2.2.1.6), encoded by Clostridiales_incertae_sedis_nov_ERR1022334.RAST.CDS.355 or Clostridiales_incertae_sedis_nov_ERR1022334.RAST.CDS.354. MetaNetX MNXR76182.
- CoA + NAD+ + Pyruvate → Acetyl-CoA + CO2 + NADH in the cytosol. pyruvate dehydrogenase (EC 1.2.1, 1.2.1.51, 1.2.4.1), encoded by Clostridiales_incertae_sedis_nov_ERR1022334.RAST.CDS.2346 or Clostridiales_incertae_sedis_nov_ERR1022334.RAST.CDS.2347.
- Acetyl-CoA + phosphate ⇌ Acetyl phosphate + CoA in the cytosol. phosphotransacetylase (EC 2.3.1.8), encoded by Clostridiales_incertae_sedis_nov_ERR1022334.RAST.CDS.2074. MetaNetX MNXR4502.
- Acetate + ATP ⇌ Acetyl phosphate + ADP in the cytosol. acetate kinase (EC 2.7.2.1), encoded by Clostridiales_incertae_sedis_nov_ERR1022334.RAST.CDS.989. MetaNetX MNXR390.
- Acetyl phosphate + H2O → Acetate + H+ + phosphate in the cytosol. acylphosphatase (2) (EC 3.6.1.7), encoded by Clostridiales_incertae_sedis_nov_ERR1022334.RAST.CDS.13. MetaNetX MNXR461.
- CoA + Pyruvate → Acetyl-CoA + Formate in the cytosol. pyruvate formate lyase (EC 2.3.1.54), encoded by Clostridiales_incertae_sedis_nov_ERR1022334.RAST.CDS.448 or Clostridiales_incertae_sedis_nov_ERR1022334.RAST.CDS.2553. MetaNetX MNXR4175.
- D-Glyceraldehyde + H+ + NADH ⇌ Glycerol + NAD+ in the cytosol. alcohol dehydrogenase (glycerol) (EC 1.1.1.1), encoded by Clostridiales_incertae_sedis_nov_ERR1022334.RAST.CDS.1192 or Clostridiales_incertae_sedis_nov_ERR1022334.RAST.CDS.1609 or Clostridiales_incertae_sedis_nov_ERR1022334.RAST.CDS.17 or Clostridiales_incertae_sedis_nov_ERR1022334.RAST.CDS.460 or Clostridiales_incertae_sedis_nov_ERR1022334.RAST.CDS.23. MetaNetX MNXR68334.
- H+ + NADH + Propanal ⇌ NAD+ + 1-Propanol in the cytosol. alcohol dehydrogenase Propanal, encoded by Clostridiales_incertae_sedis_nov_ERR1022334.RAST.CDS.1192 or Clostridiales_incertae_sedis_nov_ERR1022334.RAST.CDS.1609 or Clostridiales_incertae_sedis_nov_ERR1022334.RAST.CDS.17 or Clostridiales_incertae_sedis_nov_ERR1022334.RAST.CDS.460 or Clostridiales_incertae_sedis_nov_ERR1022334.RAST.CDS.23.
- L-lactate + Ubiquinone-8 → Pyruvate + Ubiquinol-8 in the cytosol. L-Lactate dehydrogenase (ubiquinone) (EC 1.1.2.3), encoded by Clostridiales_incertae_sedis_nov_ERR1022334.RAST.CDS.2120. MetaNetX MNXR55668.
- L-lactate + Menaquinone 8 → Menaquinol 8 + Pyruvate in the cytosol. L-Lactate dehydrogenase (menaquinone) (EC 1.1.2.3), encoded by Clostridiales_incertae_sedis_nov_ERR1022334.RAST.CDS.2120. MetaNetX MNXR69304.
- L-malate + NADP+ → CO2 + NADPH + Pyruvate in the cytosol. Malic Enzyme (NADP) (EC 1.1.1.40), encoded by Clostridiales_incertae_sedis_nov_ERR1022334.RAST.CDS.706. Rhea 18256; KEGG R00216; MetaNetX MNXR101443.
- Dihydroxyacetone phosphate → methylglyoxal + phosphate in the cytosol. Methylglyoxal Synthase (EC 4.2.3.3), encoded by Clostridiales_incertae_sedis_nov_ERR1022334.RAST.CDS.1398. Rhea 17940; KEGG R01016; MetaNetX MNXR101551.

Genes: Clostridiales_incertae_sedis_nov_ERR1022334.RAST.CDS.1131, Clostridiales_incertae_sedis_nov_ERR1022334.RAST.CDS.965, Clostridiales_incertae_sedis_nov_ERR1022334.RAST.CDS.979, Clostridiales_incertae_sedis_nov_ERR1022334.RAST.CDS.23, Clostridiales_incertae_sedis_nov_ERR1022334.RAST.CDS.1609, Clostridiales_incertae_sedis_nov_ERR1022334.RAST.CDS.1192, Clostridiales_incertae_sedis_nov_ERR1022334.RAST.CDS.17, Clostridiales_incertae_sedis_nov_ERR1022334.RAST.CDS.460, Clostridiales_incertae_sedis_nov_ERR1022334.RAST.CDS.2363, Clostridiales_incertae_sedis_nov_ERR1022334.RAST.CDS.355, Clostridiales_incertae_sedis_nov_ERR1022334.RAST.CDS.354, Clostridiales_incertae_sedis_nov_ERR1022334.RAST.CDS.989, Clostridiales_incertae_sedis_nov_ERR1022334.RAST.CDS.13, Clostridiales_incertae_sedis_nov_ERR1022334.RAST.CDS.2120, Clostridiales_incertae_sedis_nov_ERR1022334.RAST.CDS.706, Clostridiales_incertae_sedis_nov_ERR1022334.RAST.CDS.1398, Clostridiales_incertae_sedis_nov_ERR1022334.RAST.CDS.2346, Clostridiales_incertae_sedis_nov_ERR1022334.RAST.CDS.2347, Clostridiales_incertae_sedis_nov_ERR1022334.RAST.CDS.448, Clostridiales_incertae_sedis_nov_ERR1022334.RAST.CDS.2553, Clostridiales_incertae_sedis_nov_ERR1022334.RAST.CDS.416, Clostridiales_incertae_sedis_nov_ERR1022334.RAST.CDS.415, Clostridiales_incertae_sedis_nov_ERR1022334.RAST.CDS.418, Clostridiales_incertae_sedis_nov_ERR1022334.RAST.CDS.417, Clostridiales_incertae_sedis_nov_ERR1022334.RAST.CDS.2074

Subsystem: Pyruvate metabolism